C5-Branched dibasic acid metabolism - Methylomonas sp. LW13
KEGG pathway metl00660
Organism: Methylomonas sp. LW13 (Prokaryotes > Bacteria > other Gammaproteobacteria > Methylomonas)
The steps and any description are KEGG's general ones. This genome's genes are matched to them by orthology.
Class: Metabolism > Carbohydrate metabolism

Isoleucine biosynthesis, pyruvate => 2-oxobutanoate (module M00535, complete in this genome)
(1) Pyruvate => (R)-2-Methylmalate. Acetyl-CoA + Pyruvate + H2O <=> (R)-2-Methylmalate + CoA (R07399, EC 2.3.3.21). Catalysed by (R)-citramalate synthase: U737_14350.
(2) (R)-2-Methylmalate <=> 2-Methylmaleate. (R)-2-Methylmalate <=> 2-Methylmaleate + H2O (R03896, EC 4.2.1.35). Catalysed by 3-isopropylmalate/(R)-2-methylmalate dehydratase large subunit: leuC (U737_19840); 3-isopropylmalate/(R)-2-methylmalate dehydratase small subunit: leuD (U737_19845).
(3) 2-Methylmaleate <=> D-erythro-3-Methylmalate. 2-Methylmaleate + H2O <=> D-erythro-3-Methylmalate (R03898, EC 4.2.1.35). Catalysed by 3-isopropylmalate/(R)-2-methylmalate dehydratase large subunit: leuC; 3-isopropylmalate/(R)-2-methylmalate dehydratase small subunit: leuD.
(4) D-erythro-3-Methylmalate <=> 2-Oxobutanoate. 2-Oxobutanoate + CO2 + NADH + H+ <=> D-erythro-3-Methylmalate + NAD+ (R00994, EC 1.1.1.85). Catalysed by 3-isopropylmalate dehydrogenase: leuB (U737_14375), leuB (U737_19850).

Further reactions
Pyruvate => (S)-2-Acetolactate. (S)-2-Acetolactate + CO2 <=> 2 Pyruvate (R00226, EC 2.2.1.6). Catalysed by acetolactate synthase I/II/III large subunit: U737_05895, U737_15730; acetolactate synthase I/III small subunit: ilvN (U737_05890).
Propanoyl-CoA + Glyoxylate <=> L-erythro-3-Methylmalyl-CoA (R00934, EC 4.1.3.24). Catalysed by malyl-CoA/(S)-citramalyl-CoA lyase: U737_10260.
Itaconate <=> Itaconyl-CoA. ATP + Itaconate + CoA <=> ADP + Orthophosphate + Itaconyl-CoA (R02404, EC 6.2.1.5). Catalysed by succinyl-CoA synthetase alpha subunit: sucD (U737_04115); succinyl-CoA synthetase beta subunit: U737_04120.
(3S)-Citramalyl-CoA <=> Pyruvate. (3S)-Citramalyl-CoA <=> Acetyl-CoA + Pyruvate (R00237, EC 4.1.3.25). Catalysed by malyl-CoA/(S)-citramalyl-CoA lyase: U737_10260.

Modules complete in this genome
Isoleucine biosynthesis, pyruvate => 2-oxobutanoate (M00535)
